Aromatic Compounds Degradation, Toluene Pathway in Microbacterium maritypicum MF109
Subsystem of EMBL GEMs Microbacterium maritypicum MF109, a genome-scale metabolic model of Microbacterium maritypicum MF109. It holds 5 reactions and 4 genes.
The model file names no subsystems; reactions are grouped by the subsystem or pathway that their identifiers have in BiGG, VMH, KEGG or MetaCyc, so a group may be only a fragment of its pathway.

reaction | equation | compartment | EC | gene rule | PMID
Catechol 2 3 dioxygenase | O2 + Catechol -> 2-Hydroxymuconate semialdehyde | cytosol | 1.13.11.2 | WP_021198828.1 | -
2 Hydroxymuconate semialdehyde | H2O + Nicotinamide adenine dinucleotide + 2-Hydroxymuconate semialdehyde -> 3 H+ + Nicotinamide adenine dinucleotide - reduced + 2-Hydroxymuconate | cytosol | 1.2.1.85 | WP_046399044.1 | -
4 oxalocrotonate tautomerase | 2-Hydroxymuconate <-> 4-oxalocrotonate | cytosol | 5.3.2.6 | - | -
4 oxalocrotonate decarboxylase | H+ + 4-oxalocrotonate -> CO2 + 2-Oxopent-4-enoate | cytosol | - | WP_021199544.1 | -
2 hydroxymuconic semi aldehyde | H2O + 2-Hydroxymuconate semialdehyde -> Formate + 2 H+ + 2-Oxopent-4-enoate | cytosol | 3.7.1.9 | WP_021198533.1 | -

Genes: WP_021199544.1, WP_021198828.1, WP_046399044.1, WP_021198533.1